Organism: Flexistipes sinusarabici DSM 4947. Proteins placed by automatic annotation (unreviewed entries).

Other members. Genes: efp (Flexsi_1822, F8E3V8)

Pathway: polypeptide chain elongation (protein biosynthesis) in Flexistipes sinusarabici DSM 4947.
